Pathway: RNA degradation - Terrisporobacter mayombei
KEGG pathway tmy03018
Organism: Terrisporobacter mayombei (Prokaryotes > Bacteria > Clostridia > Terrisporobacter)
Genes are placed on KEGG's reference pathway by orthology. The organism may not use every step.
Class: Genetic Information Processing > Folding, sorting and degradation

The correct processing, quality control and turnover of cellular RNA molecules are critical to many aspects in the expression of genetic information. In eukaryotes, two major pathways of mRNA decay exist and both pathways are initiated by poly(A) shortening of the mRNA. In the 5' to 3' pathway, this is followed by decapping which then permits the 5' to 3' exonucleolytic degradation of transcripts. In the 3' to 5' pathway, the exosome, a large multisubunit complex, plays a key role. The exosome exists in archaeal cells, too. In bacteria, endoribonuclease E, a key enzyme involved in RNA decay and processing, organizes a protein complex called degradosome. RNase E or R interacts with the phosphate-dependent exoribonuclease polynucleotide phosphorylase, DEAD-box helicases, and additional factors in the RNA-degrading complex.

## Genes
eno (TEMA_33900): Enolase [K01689; EC 4.2.1.11]
pnp (TEMA_17500): Polyribonucleotide nucleotidyltransferase [K00962; EC 2.7.7.8]
rhlE (TEMA_18240): ATP-dependent RNA helicase RhlE [K11927; EC 5.6.2.7]
rnr (TEMA_34000): Ribonuclease R [K12573; EC 3.1.13.1]
dbpA_2 (TEMA_13290): ATP-dependent RNA helicase DbpA [K05592; EC 5.6.2.7]
cshE (TEMA_24800): DEAD-box ATP-dependent RNA helicase CshE [K05592; EC 5.6.2.7]
deaD (TEMA_25790): ATP-dependent RNA helicase DeaD [K05592; EC 5.6.2.7]
dbpA_3 (TEMA_37310): ATP-dependent RNA helicase DbpA [K05592; EC 5.6.2.7]
dbpA_1 (TEMA_08160): ATP-dependent RNA helicase DbpA [K03654; EC 5.6.2.4]
rho (TEMA_31820): Transcription termination factor Rho [K03628]
rny (TEMA_17390): Ribonuclease Y [K18682; EC 3.1.-.-]
rnjA_1 (TEMA_17760): Ribonuclease J1 [K12574; EC 3.1.-.-]
rnjA_2 (TEMA_24320): Ribonuclease J1 [K12574; EC 3.1.-.-]
pfkA (TEMA_32560): ATP-dependent 6-phosphofructokinase [K00850; EC 2.7.1.11]
dnaK_2 (TEMA_21860): Chaperone protein DnaK [K04043]
groL (TEMA_27370): 60 kDa chaperonin [K04077; EC 5.6.1.7]
hfq (TEMA_09260): RNA-binding protein Hfq [K03666]
